A KEGG organism pathway
Organism: Streptomyces liliifuscus (Prokaryotes > Bacteria > Actinomycetota > Streptomyces)
Projected from a reference pathway through KEGG orthologs, so not all of it need apply to this organism.

## Genes
  JEQ17_08070: RNA polymerase sigma factor [K03086]
  JEQ17_13390: RNA polymerase sigma factor [K03086]
  JEQ17_31635: RNA polymerase sigma factor [K03086]
  whiG (JEQ17_14335): RNA polymerase sigma factor WhiG [K02405]

The pathway described above: Flagellar assembly - Streptomyces liliifuscus
KEGG pathway slf02040
Class: Cellular Processes > Cell motility
